Urea cycle in Mesitornis unicolor

Class: Nitrogen metabolism. Proteins placed by automatic annotation (unreviewed entries).

Sub-pathway: (N(omega)-L-arginino)succinate from L-aspartate and L-citrulline
Step 1 of 1: argininosuccinate synthase (EC 6.3.4.5). Genes: N332_02547 (A0A091QS94)
  L-citrulline + L-aspartate + ATP = 2-(N(omega)-L-arginino)succinate + AMP + diphosphate + H(+) [RHEA:10932]
